Organism: Eragrostis curvula
Source: MapMan bin assignment (PLAZA 5.0)

Asparagine (10):
EJB05_30055, EJB05_48399, EJB05_30160, EJB05_45320, EJB05_53212, EJB05_45791, EJB05_07861, EJB05_39925, EJB05_05762, EJB05_45330

Acids (81):
EJB05_16750, EJB05_50648, EJB05_50884, EJB05_29936, EJB05_22801, EJB05_46690, EJB05_01014, EJB05_40083, EJB05_46712, EJB05_45820, EJB05_55457, EJB05_51828, EJB05_03574, EJB05_16793, EJB05_16781, EJB05_49736, EJB05_21819, EJB05_36400, EJB05_22335, EJB05_00530, EJB05_55377, EJB05_17330, EJB05_27948, EJB05_03572, EJB05_22626,
EJB05_28346, EJB05_18759, EJB05_07520, EJB05_37119, EJB05_56563, EJB05_32053, EJB05_29981, EJB05_03544, EJB05_38399, EJB05_50649, EJB05_39424, EJB05_44763, EJB05_07366, EJB05_22625, EJB05_16448, EJB05_06977, EJB05_52170, EJB05_00202, EJB05_23480, EJB05_28583, EJB05_01658, EJB05_06407, EJB05_07941, EJB05_40084, EJB05_22630,
EJB05_55428, EJB05_51450, EJB05_27947, EJB05_05342, EJB05_03575, EJB05_22629, EJB05_22327, EJB05_21797, EJB05_03610, EJB05_34516, EJB05_19073, EJB05_20891, EJB05_17642, EJB05_03573, EJB05_57113, EJB05_23697, EJB05_47637, EJB05_00474, EJB05_10887, EJB05_07448, EJB05_36444, EJB05_12274, EJB05_01031, EJB05_04346, EJB05_42452,
EJB05_28347, EJB05_20827, EJB05_03545, EJB05_36582, EJB05_51337, EJB05_04387

MapMan bin: Amino acid metabolism > biosynthesis > aspartate family
Identifier: 4.1.2
Parent bin: Amino acid metabolism > biosynthesis
Child terms with annotated genes: Amino acid metabolism > biosynthesis > aspartate family > asparagine (10); Amino acid metabolism > biosynthesis > aspartate family > aspartate-derived amino acids (81)
